# External stimuli response > light > red/far red light > substrate adaptor of  phytochrome signalling SCF ubiquitin ligase (EID1)

Organism: Cenchrus purpureus
Source: MapMan bin assignment (PLAZA 5.0)

Genes assigned to this bin (2):
- GWHGAORA002709
- GWHGAORA037676

Identifier: 26.1.1.4
Parent bin: External stimuli response > light > red/far red light
